Pathway: Glycerolipid metabolism - Agelaius tricolor (tricolored blackbird)
KEGG pathway atrc00561
Organism: Agelaius tricolor (tricolored blackbird) (Eukaryotes > Animals > Birds > Passeriformes)
Derived from the reference map by orthology, which does not show that the pathway is active here.
Only part of this genome's gene assignments is listed here.
Class: Metabolism > Lipid metabolism

[Triacylglycerol biosynthesis (module M00089, complete in this genome)]
1. sn-Glycerol 3-phosphate => 1-Acyl-sn-glycerol 3-phosphate. sn-Glycerol 3-phosphate + Acyl-CoA <=> 1-Acyl-sn-glycerol 3-phosphate + CoA (R00851, EC 2.3.1.15). Catalysed by glycerol-3-phosphate O-acyltransferase 1/2: 139585203, GPAM (139599068).
2. 1-Acyl-sn-glycerol 3-phosphate => Phosphatidate. Phosphatidate + CoA <=> 1-Acyl-sn-glycerol 3-phosphate + Acyl-CoA (R02241, EC 2.3.1.51). Catalysed by lysophosphatidate acyltransferase: AGPAT1 (139587006), 139600065, 139601692, AGPAT2 (139603292); lysocardiolipin and lysophospholipid acyltransferase: LCLAT1 (139588364); lysophospholipid acyltransferase 1/2: MBOAT2 (139596684), MBOAT1 (139601779); lysophosphatidic acid acyltransferase / lysophosphatidylinositol acyltransferase: AGPAT3 (139591552), AGPAT4 (139591608); lysophosphatidiate acyltransferase: AGPAT5 (139597193).
3. Phosphatidate => 1,2-Diacyl-sn-glycerol. Phosphatidate + H2O <=> 1,2-Diacyl-sn-glycerol + Orthophosphate (R02239, EC 3.1.3.4). Catalysed by phospholipid phosphatase: PLPP1 (139589206), PLPP3 (139594549), PLPP2 (139602118); phosphatidate phosphatase LPIN: LPIN2 (139585229), LPIN1 (139596393), 139599316; diacylglycerol diphosphate phosphatase / phosphatidate phosphatase: PLPP4 (139599043), PLPP5 (139603764).
4. 1,2-Diacyl-sn-glycerol => Triacylglycerol. Triacylglycerol + CoA <=> 1,2-Diacyl-sn-glycerol + Acyl-CoA (R02251, EC 2.3.1.20). Catalysed by diacylglycerol O-acyltransferase 2: DGAT2 (139593044), 139597192; 2-acylglycerol O-acyltransferase 3: 139586511.

[Acylglycerol degradation (module M00098, complete in this genome)]
1. Triacylglycerol => 1,2-Diacyl-sn-glycerol. Triacylglycerol + H2O <=> 1,2-Diacyl-sn-glycerol + Fatty acid (R02250, EC 3.1.1.3). Catalysed by pancreatic triacylglycerol lipase: 139599041; pancreatic lipase-related protein 3: 139599061; patatin-like phospholipase domain-containing protein 2: 139587917, PNPLA2 (139590273); hepatic triacylglycerol lipase: LIPC (139596918); endothelial lipase: LIPG (139589406).
2. 1,2-Diacyl-sn-glycerol => 1-Acylglycerol. 1,2-Diacyl-sn-glycerol + H2O <=> 1-Acylglycerol + Fatty acid (R02687, EC 3.1.1.3). Catalysed by pancreatic triacylglycerol lipase: 139599041; pancreatic lipase-related protein 3: 139599061; patatin-like phospholipase domain-containing protein 2: 139587917, PNPLA2; hepatic triacylglycerol lipase: LIPC; endothelial lipase: LIPG.
3. 1-Acylglycerol => Glycerol. 1-Acylglycerol + H2O <=> Glycerol + Fatty acid (R01351, EC 3.1.1.23). Catalysed by acylglycerol lipase: MGLL (139595888); abhydrolase domain-containing protein 16A: ABHD16A (139586850).

[Further reactions]
* Glycerol => sn-Glycerol 3-phosphate. ATP + Glycerol <=> ADP + sn-Glycerol 3-phosphate (R00847, EC 2.7.1.30). Catalysed by glycerol kinase: GK (139591599).
* 1-Acylglycerol => 1-Acyl-sn-glycerol 3-phosphate. ATP + 1-Acylglycerol <=> ADP + 1-Acyl-sn-glycerol 3-phosphate (R02757, EC 2.7.1.94). Catalysed by acylglycerol kinase: AGK (139587837).
* 1-Acylglycerol => 1,2-Diacyl-sn-glycerol. Acyl-CoA + 1-Acylglycerol <=> CoA + 1,2-Diacyl-sn-glycerol (R03755, EC 2.3.1.22). Catalysed by 2-acylglycerol O-acyltransferase 3: 139586511; 2-acylglycerol O-acyltransferase 2: MOGAT2 (139593212); 2-acylglycerol O-acyltransferase 1: MOGAT1 (139594878).
* 1,2-Diacyl-sn-glycerol => Phosphatidate. ATP + 1,2-Diacyl-sn-glycerol <=> ADP + Phosphatidate (R02240, EC 2.7.1.107). Catalysed by diacylglycerol kinase (ATP): DGKI (139587831), DGKQ (139588848), DGKZ (139590179), DGKB (139591025), 139594789, DGKD (139594863), 139597473, DGKH (139600341), DGKE (139601885).
* Digalactosyl-diacylglycerol => 1,2-Diacyl-3-beta-D-galactosyl-sn-glycerol. Digalactosyl-diacylglycerol + H2O <=> 1,2-Diacyl-3-beta-D-galactosyl-sn-glycerol + D-Galactose (R04470, EC 3.2.1.22). Catalysed by alpha-galactosidase: GLA (139597371).
* Triacylglycerol => Fatty acid + 1,2-Diacyl-sn-glycerol. Glycerol + Fatty acid <=> Triacylglycerol (R01350, EC 3.1.1.34). Catalysed by lipoprotein lipase: LPL (139588903).
* 1-Acylglycerol => 1,2-Diacyl-sn-glycerol. 2,3-Dehydroacyl-CoA + 1-Acylglycerol <=> CoA + 1,2-Diacyl-sn-glycerol (R03756, EC 2.3.1.22). Catalysed by 2-acylglycerol O-acyltransferase 3: 139586511; 2-acylglycerol O-acyltransferase 2: MOGAT2; 2-acylglycerol O-acyltransferase 1: MOGAT1.
* Glycerone => Glycerone phosphate. ATP + Glycerone <=> ADP + Glycerone phosphate (R01011, EC 2.7.1.29). Catalysed by triose/dihydroxyacetone kinase / FAD-AMP lyase (cyclizing): TKFC (139590517).
* Glycerol <=> D-Glyceraldehyde. Glycerol + NAD+ <=> D-Glyceraldehyde + NADH + H+ (R01036, EC 1.1.1.21). Catalysed by aldehyde reductase: 139587694.
* D-Glyceraldehyde <=> D-Glycerate. D-Glyceraldehyde + NAD+ + H2O <=> D-Glycerate + NADH + H+ (R01752, EC 1.2.1.3). Catalysed by aldehyde dehydrogenase (NAD+): ALDH16A1 (139586750), ALDH2 (139598589), 139599889, 139599890; aldehyde dehydrogenase family 9 member A1: ALDH9A1 (139594130); aldehyde dehydrogenase family 7 member A1: ALDH7A1 (139588751).
* D-Glycerate => 2-Phospho-D-glycerate. D-Glycerate + ATP <=> 2-Phospho-D-glycerate + ADP (R08572, EC 2.7.1.165). Catalysed by glycerate 2-kinase: GLYCTK (139595965).
* Glycerol <=> D-Glyceraldehyde. Glycerol + NADP+ <=> D-Glyceraldehyde + NADPH + H+ (R01041, EC 1.1.1.2, 1.1.1.21). Catalysed by alcohol dehydrogenase (NADP+): AKR1A1 (139594460); aldehyde reductase: 139587694.

[Modules complete in this genome]
* Acylglycerol degradation (M00098)
* Triacylglycerol biosynthesis (M00089)
